EMBL GEMs Haemophilus parasuis SH0165: Glycolysis / Gluconeogenesis
Organism: Haemophilus parasuis SH0165
18 reactions and 21 genes.
The model file names no subsystems; reactions are grouped by the subsystem or pathway that their identifiers have in BiGG, VMH, KEGG or MetaCyc, so a group may be only a fragment of its pathway.

reaction | equation | compartment | EC | gene rule | PMID
Enolase | D-Glycerate 2-phosphate <-> H2O + Phosphoenolpyruvate | cytosol | 4.2.1.11 | WP_010785991.1 | -
Pyruvate kinase | ADP + H+ + Phosphoenolpyruvate -> ATP + Pyruvate | cytosol | 2.7.1.40 | WP_015940103.1 | -
Pyruvate dehydrogenase | CoA + NAD+ + Pyruvate -> Acetyl-CoA + CO2 + NADH | cytosol | 2.3.1.12 | WP_010786886.1 and WP_012621755.1 and WP_012621756.1 | -
Glucose 6 phosphate isomerase | Beta D glucose 6 phosphate <-> D-Fructose 6-phosphate | cytosol | 5.3.1.9 | - | -
Phosphofructokinase | ATP + D-Fructose 6-phosphate -> ADP + D-Fructose 1,6-bisphosphate + H+ | cytosol | 2.7.1.11 | pfkA | -
Fructose-bisphosphate aldolase | D-Fructose 1,6-bisphosphate <-> Dihydroxyacetone phosphate + Glyceraldehyde 3-phosphate | cytosol | 4.1.2.13 | WP_015940078.1 | -
Triose-phosphate isomerase | Dihydroxyacetone phosphate <-> Glyceraldehyde 3-phosphate | cytosol | 5.3.1.1 | tpiA | -
Glyceraldehyde-3-phosphate dehydrogenase | Glyceraldehyde 3-phosphate + NAD+ + Phosphate <-> 3-Phospho-D-glyceroyl phosphate + H+ + NADH | cytosol | 1.2.1.59 | WP_010785946.1 | -
Phosphoglycerate kinase | 3-Phospho-D-glycerate + ATP <-> 3-Phospho-D-glyceroyl phosphate + ADP | cytosol | 2.7.2.3 | WP_041603198.1 | -
Fructose-bisphosphatase | D-Fructose 1,6-bisphosphate + H2O -> D-Fructose 6-phosphate + Phosphate | cytosol | 3.1.3.11 | WP_012621647.1 or WP_015939666.1 | -
Glucose-6-phosphate isomerase | D-Glucose 6-phosphate <-> D-Fructose 6-phosphate | cytosol | 5.3.1.9 | WP_015939653.1 | -
Phosphoglycerate mutase | D-Glycerate 2-phosphate <-> 3-Phospho-D-glycerate | cytosol | 5.4.2.12 | J1G47_RS09375 or WP_015940109.1 | -
1,4-alpha-glucan branching enzyme (glycogen -> bglycogen) | Glycogen -> Branching glycogen | cytosol | 2.4.1.18 | WP_010786844.1 | -
Glycogen phosphorylase | Branching glycogen + Phosphate -> D-Glucose 1-phosphate | cytosol | 2.4.1.1 | WP_012621553.1 or WP_012621849.1 | -
Glucose-1-phosphate adenylyltransferase | ATP + D-Glucose 1-phosphate + H+ -> ADPglucose + Diphosphate | cytosol | 2.7.7.27 | glgC | -
Glycogen synthase (ADPGlc) | ADPglucose -> ADP + Glycogen + H+ | cytosol | 2.4.1.21 | glgA | -
Glycogen phosphorylase | Glycogen + Phosphate -> D-Glucose 1-phosphate | cytosol | - | WP_012621553.1 or WP_012621849.1 | -
Glycogen debranching enzyme (bglycogen -> glycogen) | Branching glycogen -> Glycogen | cytosol | 2.4.1.18 | WP_005712299.1 | -